Dimethylallyl diphosphate biosynthesis in Terribacillus aidingensis

Class: Isoprenoid biosynthesis. Proteins placed by automatic annotation (unreviewed entries).

Sub-pathway: dimethylallyl diphosphate from (2E)-4-hydroxy-3-methylbutenyl diphosphate
Step 1 of 1: 4-hydroxy-3-methylbut-2-enyl diphosphate reductase (EC 1.17.7.4). Genes: ispH (SAMN05421503_1904, A0A285NN32)
  isopentenyl diphosphate + 2 oxidized [2Fe-2S]-[ferredoxin] + H2O = (2E)-4-hydroxy-3-methylbut-2-enyl diphosphate + 2 reduced [2Fe-2S]-[ferredoxin] + 2 H(+) [RHEA:24488]
  dimethylallyl diphosphate + 2 oxidized [2Fe-2S]-[ferredoxin] + H2O = (2E)-4-hydroxy-3-methylbut-2-enyl diphosphate + 2 reduced [2Fe-2S]-[ferredoxin] + 2 H(+) [RHEA:24825]
